# Base excision repair - Streptomyces clavuligerus
KEGG pathway sclf03410
Organism: Streptomyces clavuligerus (Prokaryotes > Bacteria > Actinomycetota > Streptomyces)
The steps and any description are KEGG's general ones. This genome's genes are matched to them by orthology.
Class: Genetic Information Processing > Replication and repair

Genes:
  BB341_01840: DNA lyase [K10563; EC 3.2.2.23, 4.2.99.18]
  BB341_06295: DNA-formamidopyrimidine glycosylase [K10563; EC 3.2.2.23, 4.2.99.18]
  BB341_05665: DNA glycosylase [K05522; EC 3.2.2.-, 4.2.99.18]
  BB341_19310: DNA glycosylase [K05522; EC 3.2.2.-, 4.2.99.18]
  BB341_15685: endonuclease III [K10773; EC 3.2.2.-, 4.2.99.18]
  BB341_01985: AraC family transcriptional regulator [K13529; EC 3.2.2.21]
  BB341_03735: DNA-3-methyladenine glycosylase [K13529; EC 3.2.2.21]
  BB341_08735: 3-methyladenine DNA glycosylase [K01246; EC 3.2.2.20]
  BB341_25185: mismatch-specific DNA-glycosylase [K03649; EC 3.2.2.28]
  BB341_24985: uracil-DNA glycosylase [K03648; EC 3.2.2.27]
  BB341_26230: uracil-DNA glycosylase [K03648; EC 3.2.2.27]
  BB341_16525: adenine glycosylase [K03575; EC 3.2.2.31]
  BB341_22975: 3-methyladenine DNA glycosylase [K03652; EC 3.2.2.21]
  BB341_16860: exodeoxyribonuclease III [K01142; EC 3.1.11.2]
  BB341_03840: exodeoxyribonuclease III [K01142; EC 3.1.11.2]
  BB341_21475: endonuclease IV [K01151; EC 3.1.21.2]
  BB341_22120: DNA polymerase I [K02335; EC 2.7.7.7]
  BB341_06790: DNA ligase (NAD(+)) LigA [K01972; EC 6.5.1.2]
